AMP biosynthesis via salvage pathway in Chloroflexus aggregans DSM 9485

Class: Purine metabolism. Proteins placed by automatic annotation (unreviewed entries).

Sub-pathway: AMP from ADP
Step 1 of 1: adenylate kinase (EC 2.7.4.3). Genes: adk (Cagg_3003, B8G6Q4), adk (Cagg_3771, B8GB07)
  AMP + ATP = 2 ADP [RHEA:12973]

Sub-pathway: AMP from adenine
Step 1 of 1: adenine phosphoribosyltransferase (EC 2.4.2.7). Genes: apt (Cagg_3628, B8GA90)
  AMP + diphosphate = 5-phospho-alpha-D-ribose 1-diphosphate + adenine [RHEA:16609]
